Valine, leucine and isoleucine degradation in Gardnerella kenyensis
Subsystem of 2026100.4 (emmamglass/bacterialvaginosis_interactions), a genome-scale metabolic model of Gardnerella kenyensis. It holds 4 reactions and 3 genes.
The model file names no subsystems; reactions are grouped by the subsystem or pathway that their identifiers have in BiGG, VMH, KEGG or MetaCyc, so a group may be only a fragment of its pathway.
The model names genes by KEGG entries, such as gva:HMPREF0424_1199. These are probably homologs, not this organism's own genes.

1. Propionyl-Coa Carboxylase, EC 6.4.1.3
   ATP + Propionyl-CoA + H2CO3 -> D-methylmalonyl-CoA + ADP + Phosphate + H+  (cytosol)
   Genes: gva:HMPREF0424_1199 or gvh:HMPREF9231_0304

2. Valine Transaminase, EC 2.6.1.42, 2.6.1.6
   2-Oxoglutarate + L-Valine <-> L-Glutamate + 3-Methyl-2-oxobutanoate  (cytosol)
   Genes: gva:HMPREF0424_0858

3. Isoleucine Transaminase, EC 2.6.1.42
   L-Isoleucine + 2-Oxoglutarate <-> 3MOP + L-Glutamate  (cytosol)
   Genes: gva:HMPREF0424_0858

4. BRANCHED-CHAINAMINOTRANSFERLEU-RXN, EC 2.6.1.42, 2.6.1.6, 2.6.1.67
   L-Leucine + 2-Oxoglutarate <-> 4MOP + L-Glutamate  (cytosol)
   Genes: gva:HMPREF0424_0858

Genes: gva:HMPREF0424_1199, gvh:HMPREF9231_0304, gva:HMPREF0424_0858